EMBL GEMs Salinisphaera shabanensis E1L3A: Cofactor and Prosthetic Group Biosynthesis
Organism: Salinisphaera shabanensis E1L3A
133 reactions and 122 genes.
The model file names no subsystems; reactions are grouped by the subsystem or pathway that their identifiers have in BiGG, VMH, KEGG or MetaCyc, so a group may be only a fragment of its pathway.

- Chorismate + L-Glutamine -> 4-amino-4-deoxychorismate + L-Glutamate in the cytosol. 4-amino-4-deoxychorismate synthase (EC 2.6.1.85), encoded by WP_006912786.1 and WP_006914830.1.
- 4-amino-4-deoxychorismate -> 4-Aminobenzoate + H+ + Pyruvate in the cytosol. 4-aminobenzoate synthase (EC 4.1.3.38), encoded by WP_006912788.1 or WP_084623659.1.
- 4-Aminobenzoate + 6-hydroxymethyl-dihydropterin pyrophosphate -> Dihydropteroate + Diphosphate in the cytosol. Dihydropteroate synthase (EC 2.5.1.15), encoded by WP_006913447.1.
- ATP + Dihydropteroate + L-Glutamate -> ADP + 7,8-Dihydrofolate + H+ + Phosphate in the cytosol. Dihydrofolate synthase (EC 6.3.2.17), encoded by WP_006912505.1.
- 7,8-Dihydrofolate + H+ + NADPH <-> NADP+ + 5,6,7,8-Tetrahydrofolate in the cytosol. Dihydrofolate reductase (EC 1.5.1.3), encoded by WP_021031249.1.
- ATP + L-Cysteine + L-Glutamate -> ADP + Gamma-L-Glutamyl-L-cysteine + H+ + Phosphate in the cytosol. Gamma-glutamylcysteine synthetase (EC 6.3.2.2), no gene assigned.
- ATP + Gamma-L-Glutamyl-L-cysteine + Glycine -> ADP + Reduced glutathione + H+ + Phosphate in the cytosol. Glutathione synthetase (EC 6.3.2.3), encoded by WP_006913272.1.
- Formaldehyde + Reduced glutathione <-> Hydroxymethylglutathione in the cytosol. Formaldehyde glutathione ligase (spontaneous) (EC 4.4.1.22), spontaneous (no gene).
- Hydroxymethylglutathione + NAD+ <-> S-Formylglutathione + H+ + NADH in the cytosol. Formaldehyde dehydrogenase (EC 1.1.1, 1.1.1.284), encoded by WP_006914411.1.
- S-Formylglutathione + H2O -> Formate + Reduced glutathione + H+ in the cytosol. S-Formylglutathione hydralase (EC 3.1.2.12), encoded by WP_006914410.1.
- Oxidized glutathione + H+ + NADPH <-> 2 Reduced glutathione + NADP+ in the cytosol. Glutathione oxidoreductase (EC 1.8.1.7), encoded by WP_006913802.1.
- ATP + L-Glutamate + TRNA (Glu) -> AMP + L-Glutamyl-tRNA(Glu) + Diphosphate in the cytosol. Glutamyl-tRNA synthetase (EC 6.1.1.24), encoded by WP_006913900.1 or WP_040608231.1.
- L-Glutamyl-tRNA(Glu) + H+ + NADPH -> L-Glutamate 1-semialdehyde + NADP+ + TRNA (Glu) in the cytosol. Glutamyl-tRNA reductase (EC 1.2.1.70), encoded by WP_006915084.1.
- L-Glutamate 1-semialdehyde <-> 5-Amino-4-oxopentanoate in the cytosol. Glutamate-1-semialdehyde aminotransferase (EC 5.4.3.8), encoded by WP_006914970.1.
- 2 5-Amino-4-oxopentanoate -> H+ + 2 H2O + Porphobilinogen in the cytosol. Porphobilinogen synthase (EC 4.2.1.24), encoded by WP_006913007.1.
- H2O + 4 Porphobilinogen -> Hydroxymethylbilane + 4 Ammonium in the cytosol. Hydroxymethylbilane synthase (EC 4.3.1.8), encoded by WP_006913948.1.
- Hydroxymethylbilane -> H2O + Uroporphyrinogen III in the cytosol. Uroporphyrinogen-III synthase (EC 4.2.1.75), encoded by WP_006912629.1 or WP_006913947.1.
- 2 S-Adenosyl-L-methionine + Uroporphyrinogen III -> 2 S-Adenosyl-L-homocysteine + Dihydrosirohydrochlorin + H+ in the cytosol. Uroporphyrinogen methyltransferase (EC 2.1.1.107), encoded by WP_021031578.1 or WP_040607929.1.
- Dihydrosirohydrochlorin + NAD+ -> H+ + NADH + Sirohydrochlorin in the cytosol. Sirohydrochlorin dehydrogenase (NAD) (EC 1.3.1.76), encoded by WP_040607929.1.
- Fe2+ + Sirohydrochlorin -> 3 H+ + Siroheme in the cytosol. Sirohydrochlorin ferrochelatase (EC 4.99.1.4), encoded by WP_040607929.1.
- 4 H+ + Uroporphyrinogen III -> 4 CO2 + Coproporphyrinogen III in the cytosol. Uroporphyrinogen decarboxylase (uroporphyrinogen III) (EC 4.1.1.37), encoded by WP_006913026.1.
- Coproporphyrinogen III + 2 H+ + O2 -> 2 CO2 + 2 H2O + Protoporphyrinogen IX in the cytosol. Coproporphyrinogen oxidase (O2 required) (EC 1.3.3.3), encoded by WP_006915170.1.
- 1.5 O2 + Protoporphyrinogen IX -> 3 H2O + Protoporphyrin in the cytosol. Protoporphyrinogen oxidase (aerobic) (EC 1.3.3.4), encoded by WP_006915082.1 or WP_040608056.1.
- Fe2+ + Protoporphyrin -> 2 H+ + Protoheme in the cytosol. Ferrochelatase (EC 4.99.1.1), encoded by WP_006913564.1.
- Farnesyl diphosphate + H2O + Protoheme -> Heme O + Diphosphate in the cytosol. Heme O synthase (EC 2.5.1.-), encoded by WP_006913700.1.
- 2 S-Adenosyl-L-methionine + Coproporphyrinogen III -> 2 CO2 + 2 5'-Deoxyadenosine + 2 L-Methionine + Protoporphyrinogen IX in the cytosol. Oxygen Independent coproporphyrinogen-III oxidase (EC 1.3.99.22), encoded by WP_006912990.1 or WP_006913725.1.
- 5'-Deoxyadenosine + H2O -> 5'-deoxyribose + Adenine in the cytosol. 5'-deoxyadenosine nuclosidase, no gene assigned.
- L-Glutamate + 2-Oxo-3-hydroxy-4-phosphobutanoate <-> 2-Oxoglutarate + O-Phospho-4-hydroxy-L-threonine in the cytosol. O-Phospho-4-hydroxy-L-threonine:2-oxoglutarate aminotransferase (EC 2.6.1.52), encoded by WP_006913494.1.
- H2O + O-Phospho-4-hydroxy-L-threonine -> 4-Hydroxy-L-threonine + Phosphate in the cytosol. 4-Hydroxy-L-threonine synthase (EC 4.2.3.1), encoded by WP_006911848.1.
- 1-deoxy-D-xylulose 5-phosphate + NAD+ + O-Phospho-4-hydroxy-L-threonine -> CO2 + H+ + 2 H2O + NADH + Pyridoxine 5'-phosphate + Phosphate in the cytosol. Pyridoxine 5'-phosphate synthase, encoded by WP_006913660.1 and WP_006915389.1.
- O2 + Pyridoxine 5'-phosphate -> Hydrogen peroxide + Pyridoxal 5'-phosphate in the cytosol. Pyridoxine 5'-phosphate oxidase (EC 1.4.3.5), encoded by WP_006914527.1.
- D-Alanine + Pyridoxal 5'-phosphate -> Pyridoxamine 5'-phosphate + Pyruvate in the cytosol. D-alanine transaminase, encoded by WP_021031769.1.
- H2O + Pyridoxamine 5'-phosphate -> Phosphate + Pyridoxamine in the cytosol. Hypothetical enyme (EC 3.1.3.74), no gene assigned.
- H2O + O2 + Pyridoxamine 5'-phosphate -> Hydrogen peroxide + Ammonium + Pyridoxal 5'-phosphate in the cytosol. Pyridoxamine 5'-phosphate oxidase (EC 1.4.3.5), encoded by WP_006914527.1.
- L-Alanine + Pyridoxal 5'-phosphate -> Pyridoxamine 5'-phosphate + Pyruvate in the cytosol. Alanine transaminase, encoded by WP_021031769.1.
- 2-Demethylmenaquinol 8 + S-Adenosyl-L-methionine -> S-Adenosyl-L-homocysteine + H+ + Menaquinol 8 in the cytosol. S-adenosylmethione:2-demthylmenaquinole methyltransferase (menaquinone 8) (EC 2.1.1.163), encoded by WP_006912259.1 or WP_006914630.1 or WP_006914911.1.
- 5-amino-1-(5-phospho-D-ribosyl)imidazole + H2O -> 4-Amino-2-methyl-5-phosphomethylpyrimidine + 2 Formate + 4 H+ in the cytosol. 4-amino-2-methyl-5-phosphomethylpyrimidine synthetase, encoded by WP_006912245.1.
- 4-Amino-2-methyl-5-phosphomethylpyrimidine + ATP -> 2-Methyl-4-amino-5-hydroxymethylpyrimidine diphosphate + ADP in the cytosol. Phosphomethylpyrimidine kinase (EC 2.7.4.7), encoded by WP_006914971.1 or WP_006914972.1.
- 2-Methyl-4-amino-5-hydroxymethylpyrimidine diphosphate + H2O -> 4-Amino-2-methyl-5-phosphomethylpyrimidine + H+ + Phosphate in the cytosol. 2-Methyl-4-amino-5-hydroxymethylpyrimidine diphosphatase, encoded by WP_040608307.1.
- 2-Methyl-4-amino-5-hydroxymethylpyrimidine diphosphate + 4-Methyl-5-(2-phosphoethyl)-thiazole + H+ -> Diphosphate + Thiamin monophosphate in the cytosol. Thiamine-phosphate diphosphorylase (EC 2.5.1.3), encoded by WP_006914971.1.
- ATP + Thiamin monophosphate -> ADP + Thiamine diphosphate in the cytosol. Thiamine-phosphate kinase (EC 2.7.4.16), encoded by WP_006912381.1 or WP_006913521.1.
- H2O + Thiamine diphosphate -> H+ + Phosphate + Thiamin monophosphate in the cytosol. Thiamin pyrophosphatase (EC 3.6.1.15), encoded by WP_040608307.1.
- 5-amino-1-(5-phospho-D-ribosyl)imidazole + H2O + NAD+ -> 4-Amino-2-methyl-5-phosphomethylpyrimidine + 2 Formate + 3 H+ + NADH in the cytosol. 4-amino-2-methyl-5-phosphomethylpyrimidine synthetase, encoded by WP_006912245.1.
- L-Aspartate + H+ -> Beta-Alanine + CO2 in the cytosol. Aspartate 1-decarboxylase (EC 4.1.1.15), encoded by WP_006913206.1 or WP_006914299.1.
- Beta-Alanine + ATP + (R)-Pantoate -> AMP + H+ + (R)-Pantothenate + Diphosphate in the cytosol. Pantothenate synthase (EC 6.3.2.1), encoded by WP_006914298.1.
- ATP + (R)-Pantothenate -> D-4'-Phosphopantothenate + ADP + H+ in the cytosol. Pantothenate kinase (EC 2.7.1.33), encoded by WP_006913608.1.
- D-4'-Phosphopantothenate + CTP + L-Cysteine -> N-((R)-4-Phosphopantothenoyl)-L-cysteine + CMP + H+ + Diphosphate in the cytosol. Phosphopantothenate-cysteine ligase (EC 6.3.2.5), encoded by WP_040607417.1.
- N-((R)-4-Phosphopantothenoyl)-L-cysteine + H+ -> CO2 + Pantetheine 4'-phosphate in the cytosol. Phosphopantothenoylcysteine decarboxylase (EC 4.1.1.36), encoded by WP_040607417.1.
- ATP + H+ + Pantetheine 4'-phosphate -> Dephospho-CoA + Diphosphate in the cytosol. Pantetheine-phosphate adenylyltransferase (EC 2.7.7.3), encoded by WP_006914809.1.
- ATP + Dephospho-CoA -> ADP + CoA + H+ in the cytosol. Dephospho-CoA kinase (EC 2.7.1.24), encoded by WP_006913156.1.
- L-Aspartate + Ubiquinone-8 -> H+ + Iminoaspartate + Ubiquinol-8 in the cytosol. L-aspartate oxidase, encoded by WP_021031790.1.
- Dihydroxyacetone phosphate + Iminoaspartate -> 2 H2O + Phosphate + Quinolinate in the cytosol. Quinolinate synthase (EC 2.5.1.72), encoded by WP_006913529.1.
- 2 H+ + 5-Phospho-alpha-D-ribose 1-diphosphate + Quinolinate -> CO2 + Nicotinate D-ribonucleotide + Diphosphate in the cytosol. Nicotinate-nucleotide diphosphorylase (carboxylating) (EC 2.4.2.19), encoded by WP_006914345.1.
- L-Aspartate + Fumarate -> H+ + Iminoaspartate + Succinate in the cytosol. L-aspartate oxidase (EC 1.5.99), encoded by WP_021031790.1.
- L-Aspartate + O2 -> H+ + Hydrogen peroxide + Iminoaspartate in the cytosol. L-aspartate oxidase (EC 1.4.3.16), encoded by WP_021031790.1.
- L-Cysteine + Dethiobiotin -> L-Alanine + Biotin + 2 H+ in the cytosol. Biotin synthase (ala-L producing), encoded by WP_006913713.1.
- Dethiobiotin + 2 Sulfur <-> Biotin + Hydrogen sulfide in the cytosol. Biotin synthase (EC 2.8.1.6), no gene assigned.
- S-Adenosyl-L-methionine + Dethiobiotin + Sulfur -> Biotin + 5'-Deoxyadenosine + H+ + L-Methionine in the cytosol. Biotin synthase (EC 2.8.1.6), encoded by WP_006913713.1.
- ATP + Cobinamide + H+ <-> Adenosyl cobinamide + Inorganic triphosphate in the cytosol. Cobinamide adenyltransferase (EC 2.5.1.17), encoded by WP_006914485.1.
- ATP + Cob(I)alamin + H+ <-> Adenosylcobalamin + Inorganic triphosphate in the cytosol. Cob(I)alamin adenosyltransferase (EC 2.5.1.17), encoded by WP_006914485.1.
- ATP + Cobinamide + H2O -> Adenosyl cobinamide + Phosphate + Diphosphate in the cytosol. Cobinamide adenyltransferase, encoded by WP_006914485.1.
- ATP + Cob(I)alamin + H2O -> Adenosylcobalamin + Phosphate + Diphosphate in the cytosol. Cob(I)alamin adenosyltransferase (EC 2.5.1.17), encoded by WP_006914485.1.
- GTP + H2O -> Cyclic pyranopterin monophosphate + Diphosphate in the cytosol. Cyclic pyranopterin monophosphate synthase (EC 4.1.99.18), encoded by (WP_006912669.1 and WP_006913249.1) or (WP_006912937.1 and WP_006913249.1).
- Cyclic pyranopterin monophosphate + Cu2+ + 2 MoaD Protein with thiocarboxylate -> 5 H+ + 2 MoaD Protein with carboxylate + Molybdopterin in the cytosol. Molybdopterin synthase, no gene assigned.
- ATP + H+ + MoaD Protein with carboxylate -> MoaD Protein with bound AMP + Diphosphate in the cytosol. Molybdopterin synthase sulfurylase, no gene assigned.
- IscS with bound sulfur + MoaD Protein with bound AMP + NADH -> AMP + IscS sulfur acceptor protein + MoaD Protein with thiocarboxylate + NAD+ in the cytosol. MoaD sulfuration (nadh, assumed), no gene assigned.
- L-Cysteine + IscS sulfur acceptor protein -> L-Alanine + IscS with bound sulfur in the cytosol. ISC Cysteine desulfuration, encoded by WP_006913377.1 or WP_006913378.1.
- [2Fe-1S] desulfurated iron-sulfur cluster + IscS with bound sulfur + IscU scaffold protein -> 4 H+ + IscS sulfur acceptor protein + IscU with bound [2Fe-2S] cluster in the cytosol. ISC [2Fe-2S] regeneration, encoded by WP_006913378.1 and WP_006913379.1.
- 4 H+ + IscU with bound [2Fe-2S] cluster -> [2Fe-2S] iron-sulfur cluster + IscU scaffold protein in the cytosol. ISC [2Fe-2S] Transfer, encoded by WP_006913379.1 and WP_006913380.1.
- [2Fe-2S] iron-sulfur cluster + S-Adenosyl-L-methionine + Dethiobiotin -> [2Fe-1S] desulfurated iron-sulfur cluster + Biotin + 5'-Deoxyadenosine + H+ + L-Methionine in the cytosol. Biotin synthase, encoded by WP_006913713.1.
- [2Fe-1S] desulfurated iron-sulfur cluster + ATP + H2O + SufBCD scaffold complex + SufSE with bound sulfur -> ADP + 5 H+ + Phosphate + SufBCD with bound [2Fe-2S] cluster + SufSE sulfur acceptor complex in the cytosol. SUF [2Fe-2S] regeneration, encoded by WP_006911841.1 and WP_006911842.1 and WP_006911843.1 and WP_006911844.1 and WP_006913812.1.
- ATP + FADH2 + 2 Fe2+ + H2O + SufBCD with bound [2Fe-2S] cluster + 2 SufSE with bound sulfur -> ADP + FAD + 7 H+ + Phosphate + SufBCD with two bound [2Fe-2S] clusters + 2 SufSE sulfur acceptor complex in the cytosol. SUF [2Fe-2S] Synthesis II, no gene assigned.
- FADH2 + 2 H+ + SufBCD with two bound [2Fe-2S] clusters -> FAD + SufBCD with bound [4Fe-4S] cluster in the cytosol. SUF [4Fe-4S] Reduction, encoded by WP_006911841.1 and WP_006911842.1 and WP_006911843.1.
- 4 H+ + SufBCD with bound [4Fe-4S] cluster -> [4Fe-4S] iron-sulfur cluster + SufBCD scaffold complex in the cytosol. SUF [4Fe-4S] Transfer, encoded by WP_006911841.1 and WP_006911842.1 and WP_006911843.1 and WP_006913380.1.
- [4Fe-4S] iron-sulfur cluster + 2 S-Adenosyl-L-methionine + H+ + NAD+ + Octanoate (protein bound) -> [2Fe-2S] iron-sulfur cluster + 2 5'-Deoxyadenosine + 2 Fe2+ + Lipoate (protein bound) + 2 L-Methionine + NADH in the cytosol. Lipoate synthase, encoded by WP_006914036.1.
- L-Cysteine + SufSE sulfur acceptor complex -> L-Alanine + SufSE with bound sulfur in the cytosol. SUF Cysteine desulfuration, encoded by WP_006911844.1 and WP_006913812.1.
- 4 H+ + SufBCD with bound [2Fe-2S] cluster -> [2Fe-2S] iron-sulfur cluster + SufBCD scaffold complex in the cytosol. SUF [2Fe-2S] Transfer, encoded by WP_006911841.1 and WP_006911842.1 and WP_006911843.1 and WP_006913380.1.
- ATP + Dehydroglycine + 1-deoxy-D-xylulose 5-phosphate + H+ + IscS with bound sulfur + NADPH -> 4-Methyl-5-(2-phosphoethyl)-thiazole + AMP + CO2 + 2 H2O + IscS sulfur acceptor protein + NADP+ + Diphosphate in the cytosol. Thiazole phosphate synthesis, no gene assigned.
- ATP + H+ + Molybdopterin -> Adenylated molybdopterin + Diphosphate in the cytosol. Molybdopterin adenylyltransferase (EC 2.7.7.75), encoded by WP_006913072.1.
- Molybdenum cofactor + Adenylated molybdopterin -> AMP + Bis-molybdenum cofactor + Cu2+ in the cytosol. Bis-molybdenum cofactor synthase, encoded by WP_006912704.1.
- Bis-molybdenum cofactor + GTP + H+ -> Bis-molybdopterin mono-guanine dinucleotide + Diphosphate in the cytosol. Bis-molybdopterin guanine dinucleotide synthase (single GDP), encoded by WP_006912705.1.
- Bis-molybdopterin mono-guanine dinucleotide + GTP + H+ -> Bis-molybdopterin guanine dinucleotide + Diphosphate in the cytosol. Bis-molybdopterin guanine dinucleotide synthase, encoded by WP_006912705.1.
- 2 H+ + Molybdate + Adenylated molybdopterin -> AMP + Cu2+ + H2O + Molybdenum cofactor in the cytosol. Molybdenum cofactor synthase, encoded by WP_006912704.1.
- D-Ribulose 5-phosphate -> 3,4-dihydroxy-2-butanone 4-phosphate + Formate + H+ in the cytosol. 3,4-Dihydroxy-2-butanone-4-phosphate synthase (EC 4.1.99.12), encoded by WP_006912051.1 or WP_006913524.1 or WP_006914998.1.
- 4-(1-D-Ribitylamino)-5-aminouracil + 3,4-dihydroxy-2-butanone 4-phosphate -> 6,7-Dimethyl-8-(1-D-ribityl)lumazine + 2 H2O + Phosphate in the cytosol. Riboflavin synthase (EC 2.5.1.78), encoded by WP_006913523.1.
- 2 6,7-Dimethyl-8-(1-D-ribityl)lumazine -> 4-(1-D-Ribitylamino)-5-aminouracil + Riboflavin in the cytosol. Riboflavin synthase (EC 2.5.1.9), encoded by WP_006913525.1.
- H+ + NADH + Riboflavin -> NAD+ + Reduced riboflavin in the cytosol. Flavin reductase (NAD) (EC 1.5.1.41), encoded by WP_006911833.1.
- ATP + Riboflavin -> ADP + FMN + H+ in the cytosol. Riboflavin kinase (EC 2.7.1.26), encoded by WP_006912008.1.
- ATP + FMN + H+ -> FAD + Diphosphate in the cytosol. FMN adenylyltransferase (EC 2.7.7.2), encoded by WP_006912008.1.
- FMN + H+ + NADH -> Reduced FMN + NAD+ in the cytosol. FMN reductase (EC 1.5.1.42), encoded by WP_006914047.1.
- ATP + 1-deoxy-D-xylulose -> ADP + 1-deoxy-D-xylulose 5-phosphate + H+ in the cytosol. 1-Deoxy-D-xylulose kinase (EC 2.7.1), no gene assigned.
- ATP + L-Cysteine + 1-deoxy-D-xylulose 5-phosphate + L-Tyrosine -> 4-Methyl-5-(2-phosphoethyl)-thiazole + L-Alanine + AMP + CO2 + H+ + H2O + Diphosphate + 4-Hydroxy-benzyl alcohol in the cytosol. Thiazole phosphate synthesis, encoded by WP_006913521.1.
- D-Erythrose 4-phosphate + H2O + NAD+ <-> 4-Phospho-D-erythronate + 2 H+ + NADH in the cytosol. Erythrose 4-phosphate dehydrogenase (EC 1.2.1.72), encoded by WP_006915003.1.
- 4-Phospho-D-erythronate + NAD+ <-> H+ + NADH + 2-Oxo-3-hydroxy-4-phosphobutanoate in the cytosol. Erythronate 4-phosphate (4per) dehydrogenase (EC 1.1.1.290), no gene assigned.
- Reduced glutathione + H2O -> Cys-Gly + L-Glutamate in the periplasm. Glutathione hydralase (periplasmic) (EC 3.4.19, 3.4.19.13), encoded by WP_006914808.1.
- GTP + H2O -> 2-Amino-4-hydroxy-6-(erythro-1,2,3-trihydroxypropyl)dihydropteridine triphosphate + Formate + H+ in the cytosol. GTP cyclohydrolase I (EC 3.5.4.16), encoded by WP_006913473.1.
- 2-Amino-4-hydroxy-6-(erythro-1,2,3-trihydroxypropyl)dihydropteridine triphosphate + H2O -> Dihydroneopterin monophosphate + H+ + Diphosphate in the cytosol. Dihydroneopterin triphosphate pyrophosphatase (EC 3.6.1.67), encoded by WP_006911913.1 or WP_006913153.1 or WP_006914858.1 or WP_021031724.1 or WP_021031784.1 or WP_084623736.1.
- Dihydroneopterin monophosphate + H2O -> Dihydroneopterin + Phosphate in the cytosol. Dihydroneopterin monophosphate dephosphorylase (EC 3.6.1.-), encoded by WP_006911913.1 or WP_006912293.1 or WP_006913351.1 or WP_006914858.1 or WP_021031724.1 or WP_021031784.1.
- Dihydroneopterin <-> 6-hydroxymethyl dihydropterin + Glycolaldehyde in the cytosol. Dihydroneopterin aldolase reversible (EC 4.1.2.25), encoded by WP_006915176.1.
- 6-hydroxymethyl dihydropterin + ATP -> 6-hydroxymethyl-dihydropterin pyrophosphate + AMP + H+ in the cytosol. 6-hydroxymethyl-dihydropterin pyrophosphokinase (EC 2.7.6.3), encoded by WP_006915175.1.
- GTP + 3 H2O -> 2,5-Diamino-6-(ribosylamino)-4-(3H)-pyrimidinone 5'-phosphate + Formate + 2 H+ + Diphosphate in the cytosol. GTP cyclohydrolase II (25drapp) (EC 3.5.4.25), encoded by WP_006912051.1.
- 2,5-Diamino-6-(ribosylamino)-4-(3H)-pyrimidinone 5'-phosphate + H+ + H2O -> 5-Amino-6-(5'-phosphoribosylamino)uracil + Ammonium in the cytosol. Diaminohydroxyphosphoribosylaminopryrimidine deaminase (25drapp) (EC 3.5.4.26), encoded by WP_006913526.1.
- 5-Amino-6-(5'-phosphoribosylamino)uracil + H+ + NADPH -> 5-Amino-6-(5'-phosphoribitylamino)uracil + NADP+ in the cytosol. 5-amino-6-(5-phosphoribosylamino)uracil reductase (EC 1.1.1.193), encoded by WP_006913056.1 or WP_006913526.1.
- 5-Amino-6-(5'-phosphoribitylamino)uracil + H2O -> 4-(1-D-Ribitylamino)-5-aminouracil + Phosphate in the cytosol. Pyrimidine phosphatase (EC 3.1.3.-), no gene assigned.
- ATP + GTP -> AMP + Guanosine 3'-diphosphate 5'-triphosphate + H+ in the cytosol. GTP diphosphokinase (EC 2.7.6.5), no gene assigned.
- Guanosine 3'-diphosphate 5'-triphosphate + H2O -> H+ + Phosphate + Guanosine 3',5'-bis(diphosphate) in the cytosol. Guanosine-5'-triphosphate,3'-diphosphate diphosphatase (EC 3.6.1.40), encoded by WP_006914072.1.
- H2O + Guanosine 3',5'-bis(diphosphate) -> GDP + Diphosphate in the cytosol. Guanosine-3',5'-bis(diphosphate) 3'-diphosphatase (EC 3.1.7.2), encoded by WP_006913719.1.
- 4-Amino-5-hydroxymethyl-2-methylpyrimidine + ATP -> 4-Amino-2-methyl-5-phosphomethylpyrimidine + ADP + H+ in the cytosol. Hydroxymethylpyrimidine kinase (ATP) (EC 2.7.1.49), encoded by WP_006914971.1 or WP_006914972.1 or WP_084623580.1.
- Isopentenyl diphosphate <-> Dimethylallyl diphosphate in the cytosol. Isopentenyl-diphosphate D-isomerase (EC 5.3.3.2), encoded by WP_006912337.1.
- Dimethylallyl diphosphate + Isopentenyl diphosphate -> Geranyl diphosphate + Diphosphate in the cytosol. Dimethylallyltranstransferase (EC 2.5.1.1), encoded by WP_006912341.1.
- Geranyl diphosphate + Isopentenyl diphosphate -> Farnesyl diphosphate + Diphosphate in the cytosol. Geranyltranstransferase (EC 2.5.1.10), encoded by WP_006912341.1.
- Farnesyl diphosphate + 5 Isopentenyl diphosphate -> All-trans-Octaprenyl diphosphate + 5 Diphosphate in the cytosol. Octaprenyl pyrophosphate synthase (EC 2.5.1.90), encoded by WP_006912016.1.
- 1,4-Dihydroxy-2-naphthoate + All-trans-Octaprenyl diphosphate -> 2-Demethylmenaquinone 8 + CO2 + H+ + Diphosphate in the cytosol. 1,4-dihydroxy-2-naphthoate octaprenyltransferase, no gene assigned.
- 2-Demethylmenaquinone 8 + S-Adenosyl-L-methionine -> S-Adenosyl-L-homocysteine + H+ + Menaquinone 8 in the cytosol. S-adenosylmethione:2-demethylmenaquinone methyltransferase, encoded by WP_006914911.1 or WP_040608128.1.
- L-Aspartate + Menaquinone 8 -> H+ + Iminoaspartate + Menaquinol 8 in the cytosol. L-aspartate oxidase, encoded by WP_021031790.1.
- 4-Hydroxybenzoate + All-trans-Octaprenyl diphosphate -> 3-Octaprenyl-4-hydroxybenzoate + Diphosphate in the cytosol. Hydroxybenzoate octaprenyltransferase (EC 2.5.1.39), encoded by WP_006913440.1.
- 3-Octaprenyl-4-hydroxybenzoate + H+ -> 2-Octaprenylphenol + CO2 in the cytosol. Octaprenyl-hydroxybenzoate decarboxylase (EC 4.1.1.98), no gene assigned.
- 2-Octaprenylphenol + 0.5 O2 -> 2-Octaprenyl-6-hydroxyphenol in the cytosol. 2-Octaprenylphenol hydroxylase, encoded by WP_006914913.1.
- Farnesyl diphosphate + 8 Isopentenyl diphosphate -> 8 Diphosphate + Undecaprenyl diphosphate in the cytosol. Undecaprenyl diphosphate synthase (EC 2.5.1, 2.5.1.31, 2.5.1.), encoded by WP_006911874.1.
- H+ + Octanoyl-ACP (n-C8:0ACP) -> Acyl carrier protein + Octanoate (protein bound) in the cytosol. Lipoyl(octanoyl) transferase, encoded by WP_006915346.1.
- 3-Methyl-2-oxobutanoate + H2O + 5,10-Methylenetetrahydrofolate -> 2-Dehydropantoate + 5,6,7,8-Tetrahydrofolate in the cytosol. 3-methyl-2-oxobutanoate hydroxymethyltransferase (EC 2.1.2.11), encoded by WP_006914297.1.
- 2-Dehydropantoate + H+ + NADPH -> NADP+ + (R)-Pantoate in the cytosol. 2-dehydropantoate 2-reductase (EC 1.1.1.169), encoded by WP_006913992.1 or WP_006914269.1 or WP_006914900.1.
- H2O + NAD+ -> AMP + 2 H+ + NMN in the cytosol. NAD diphosphatase (EC 3.6.1.9), encoded by WP_006913351.1 or WP_006913476.1 or WP_006914282.1.
- ATP + H+ + NMN -> NAD+ + Diphosphate in the cytosol. Nicotinamide-nucleotide adenylyltransferase (EC 2.7.7.18), encoded by WP_006913351.1 or WP_084623526.1.
- ATP + NAD+ -> ADP + H+ + NADP+ in the cytosol. NAD kinase (EC 2.7.1.23), encoded by WP_006913426.1.
- H2O + NAD+ -> ADPribose + H+ + Nicotinamide in the cytosol. NAD nucleosidase (EC 3.5.1.-), no gene assigned.
- H2O + Nicotinamide -> Nicotinate + Ammonium in the cytosol. Nicotinamidase (EC 3.5.1.19), encoded by WP_006912880.1 or WP_021031368.1.
- ATP + H2O + Nicotinate + 5-Phospho-alpha-D-ribose 1-diphosphate -> ADP + Nicotinate D-ribonucleotide + Phosphate + Diphosphate in the cytosol. Nicotinic acid mononucleotide pyrophosphorylase (EC 6.3.4.21), encoded by WP_006912247.1.
- ATP + Deamino-NAD+ + Ammonium -> AMP + H+ + NAD+ + Diphosphate in the cytosol. NAD synthase (nh3) (EC 6.3.1.5), encoded by WP_006913164.1 or WP_006915259.1.
- O-Succinylbenzoyl-CoA -> CoA + 1,4-Dihydroxy-2-naphthoate in the cytosol. Naphthoate synthase (EC 4.1.3.36), encoded by WP_084623598.1.
- ATP + Pyridoxal -> ADP + H+ + Pyridoxal 5'-phosphate in the cytosol. Pyridoxal kinase (EC 2.7.1.35), no gene assigned.
- ATP + N Ribosylnicotinamide C11H15N2O5 -> ADP + H+ + NMN in the cytosol. Ribosylnicotinamide kinase (EC 2.7.1.22), encoded by WP_006913988.1.
- S-Adenosyl-L-methionine + NADPH + L-Tyrosine -> P-Cresol + 5'-Deoxyadenosine + Dehydroglycine + H+ + L-Methionine + NADP+ in the cytosol. Tyrosine lyase (EC 4.1.99.19), encoded by WP_006912326.1.